Clusters of the STRING functional association network
Organism: Citrus x clementina

Mixed, incl. Fatty acid beta-oxidation, and Branched-chain amino acid catabolic process: V4RLH6_9ROSI, V4RTB4_9ROSI, V4RXX7_9ROSI, V4RY63_9ROSI, V4RYA0_9ROSI, V4RZT8_9ROSI, V4S217_9ROSI, V4S5G6_9ROSI, V4S786_9ROSI, V4SGW7_9ROSI, V4SJU9_9ROSI, V4SL68_9ROSI, V4SLB3_9ROSI, V4SPS1_9ROSI, V4SRW8_9ROSI, V4SUK3_9ROSI, V4SZL3_9ROSI, V4T073_9ROSI, V4TDW3_9ROSI, V4TJ86_9ROSI, V4TK34_9ROSI, V4TQB6_9ROSI, V4TUT5_9ROSI, V4TUW0_9ROSI, V4TV49_9ROSI, V4TYM9_9ROSI, V4TZP1_9ROSI, V4U0H9_9ROSI, V4U195_9ROSI, V4U1A1_9ROSI, V4U273_9ROSI, V4U2H6_9ROSI, V4U3E1_9ROSI, V4U3P4_9ROSI, V4U3Z6_9ROSI, V4U486_9ROSI, V4U491_9ROSI, V4U5R3_9ROSI, V4UEX8_9ROSI, V4UFX0_9ROSI, V4UH59_9ROSI, V4UJ58_9ROSI, V4UKH8_9ROSI, V4ULA7_9ROSI, V4ULH9_9ROSI, V4UPE4_9ROSI, V4UVA0_9ROSI, V4UVP8_9ROSI, V4V8N0_9ROSI, V4VDB5_9ROSI, V4VL73_9ROSI, V4VL98_9ROSI, V4W0R6_9ROSI, V4W234_9ROSI, V4W4S7_9ROSI, V4W6N3_9ROSI
Mixed, incl. Fatty acid beta-oxidation, and Branched-chain amino acid catabolic process: V4RLH6_9ROSI, V4RTB4_9ROSI, V4RXX7_9ROSI, V4RY63_9ROSI, V4RYA0_9ROSI, V4RZT8_9ROSI, V4S217_9ROSI, V4S5G6_9ROSI, V4S786_9ROSI, V4SGW7_9ROSI, V4SJU9_9ROSI, V4SL68_9ROSI, V4SLB3_9ROSI, V4SPS1_9ROSI, V4SRW8_9ROSI, V4SUK3_9ROSI, V4SZL3_9ROSI, V4T073_9ROSI, V4TDW3_9ROSI, V4TJ86_9ROSI, V4TK34_9ROSI, V4TQB6_9ROSI, V4TUT5_9ROSI, V4TV49_9ROSI, V4U0H9_9ROSI, V4U1A1_9ROSI, V4U273_9ROSI, V4U2H6_9ROSI, V4U3E1_9ROSI, V4U3P4_9ROSI, V4U3Z6_9ROSI, V4U486_9ROSI, V4U491_9ROSI, V4U5R3_9ROSI, V4UEX8_9ROSI, V4UFX0_9ROSI, V4UH59_9ROSI, V4UJ58_9ROSI, V4UKH8_9ROSI, V4ULA7_9ROSI, V4ULH9_9ROSI, V4UPE4_9ROSI, V4UVP8_9ROSI, V4V8N0_9ROSI, V4VDB5_9ROSI, V4VL73_9ROSI, V4VL98_9ROSI, V4W0R6_9ROSI, V4W234_9ROSI, V4W4S7_9ROSI, V4W6N3_9ROSI
Fatty acid beta-oxidation, and Branched-chain amino acid catabolic process: V4RLH6_9ROSI, V4RTB4_9ROSI, V4RXX7_9ROSI, V4RY63_9ROSI, V4RYA0_9ROSI, V4S217_9ROSI, V4S5G6_9ROSI, V4S786_9ROSI, V4SGW7_9ROSI, V4SJU9_9ROSI, V4SL68_9ROSI, V4SLB3_9ROSI, V4SPS1_9ROSI, V4SRW8_9ROSI, V4SZL3_9ROSI, V4T073_9ROSI, V4TDW3_9ROSI, V4TJ86_9ROSI, V4TK34_9ROSI, V4TQB6_9ROSI, V4TUT5_9ROSI, V4TV49_9ROSI, V4U0H9_9ROSI, V4U2H6_9ROSI, V4U3E1_9ROSI, V4U3P4_9ROSI, V4U3Z6_9ROSI, V4U486_9ROSI, V4U491_9ROSI, V4UEX8_9ROSI, V4UFX0_9ROSI, V4ULA7_9ROSI, V4ULH9_9ROSI, V4UPE4_9ROSI, V4UVP8_9ROSI, V4V8N0_9ROSI, V4VDB5_9ROSI, V4VL73_9ROSI, V4VL98_9ROSI, V4W234_9ROSI, V4W4S7_9ROSI, V4W6N3_9ROSI
Fatty acid beta-oxidation, and Branched-chain amino acid catabolic process: V4RLH6_9ROSI, V4RTB4_9ROSI, V4RXX7_9ROSI, V4RY63_9ROSI, V4RYA0_9ROSI, V4S217_9ROSI, V4S5G6_9ROSI, V4S786_9ROSI, V4SGW7_9ROSI, V4SJU9_9ROSI, V4SL68_9ROSI, V4SLB3_9ROSI, V4SPS1_9ROSI, V4SZL3_9ROSI, V4T073_9ROSI, V4TDW3_9ROSI, V4TJ86_9ROSI, V4TK34_9ROSI, V4TQB6_9ROSI, V4TUT5_9ROSI, V4TV49_9ROSI, V4U0H9_9ROSI, V4U2H6_9ROSI, V4U3E1_9ROSI, V4U3P4_9ROSI, V4U3Z6_9ROSI, V4UEX8_9ROSI, V4ULA7_9ROSI, V4ULH9_9ROSI, V4UPE4_9ROSI, V4UVP8_9ROSI, V4V8N0_9ROSI, V4VL73_9ROSI, V4VL98_9ROSI, V4W234_9ROSI, V4W4S7_9ROSI, V4W6N3_9ROSI
Fatty acid beta-oxidation, and Leucine catabolic process: V4RLH6_9ROSI, V4RTB4_9ROSI, V4RXX7_9ROSI, V4RY63_9ROSI, V4RYA0_9ROSI, V4S5G6_9ROSI, V4S786_9ROSI, V4SGW7_9ROSI, V4SL68_9ROSI, V4SLB3_9ROSI, V4SPS1_9ROSI, V4SZL3_9ROSI, V4T073_9ROSI, V4TDW3_9ROSI, V4TJ86_9ROSI, V4TK34_9ROSI, V4TUT5_9ROSI, V4TV49_9ROSI, V4U0H9_9ROSI, V4U2H6_9ROSI, V4U3E1_9ROSI, V4U3P4_9ROSI, V4U3Z6_9ROSI, V4UEX8_9ROSI, V4ULA7_9ROSI, V4ULH9_9ROSI, V4UVP8_9ROSI, V4VL73_9ROSI, V4VL98_9ROSI, V4W234_9ROSI, V4W4S7_9ROSI, V4W6N3_9ROSI
Fatty acid beta-oxidation, and Synthesis and degradation of ketone bodies: V4RLH6_9ROSI, V4RXX7_9ROSI, V4RY63_9ROSI, V4RYA0_9ROSI, V4S5G6_9ROSI, V4S786_9ROSI, V4SL68_9ROSI, V4SLB3_9ROSI, V4SPS1_9ROSI, V4SZL3_9ROSI, V4TDW3_9ROSI, V4TJ86_9ROSI, V4TK34_9ROSI, V4TV49_9ROSI, V4U0H9_9ROSI, V4U2H6_9ROSI, V4U3P4_9ROSI, V4U3Z6_9ROSI, V4UEX8_9ROSI, V4ULA7_9ROSI, V4ULH9_9ROSI, V4UVP8_9ROSI, V4VL73_9ROSI, V4VL98_9ROSI, V4W234_9ROSI, V4W4S7_9ROSI, V4W6N3_9ROSI
Acyl-CoA dehydrogenase, middle domain, and 3-hydroxyacyl-CoA dehydrogenase, C-terminal: V4RXX7_9ROSI, V4RYA0_9ROSI, V4S5G6_9ROSI, V4S786_9ROSI, V4SL68_9ROSI, V4SLB3_9ROSI, V4SPS1_9ROSI, V4SZL3_9ROSI, V4TDW3_9ROSI, V4TV49_9ROSI, V4U0H9_9ROSI, V4U2H6_9ROSI, V4U3P4_9ROSI, V4U3Z6_9ROSI, V4UEX8_9ROSI, V4ULA7_9ROSI, V4VL73_9ROSI, V4W234_9ROSI
Acyl-CoA dehydrogenase, middle domain, and 3-hydroxyacyl-CoA dehydrogenase, C-terminal: V4RXX7_9ROSI, V4RYA0_9ROSI, V4S5G6_9ROSI, V4S786_9ROSI, V4SL68_9ROSI, V4TV49_9ROSI, V4U0H9_9ROSI, V4U3P4_9ROSI, V4U3Z6_9ROSI, V4ULA7_9ROSI, V4VL73_9ROSI, V4W234_9ROSI
Acyl-CoA oxidase, and Thiolase, N-terminal domain: V4RYA0_9ROSI, V4SL68_9ROSI, V4TV49_9ROSI, V4U3P4_9ROSI, V4U3Z6_9ROSI, V4VL73_9ROSI, V4W234_9ROSI
Synthesis and degradation of ketone bodies: V4RLH6_9ROSI, V4RY63_9ROSI, V4TK34_9ROSI, V4ULH9_9ROSI, V4W4S7_9ROSI
Mixed, incl. MaoC like domain, and Seed morphogenesis: V4S217_9ROSI, V4SJU9_9ROSI, V4TQB6_9ROSI, V4UPE4_9ROSI, V4V8N0_9ROSI
Electron transfer flavoprotein domain, and Electron-transferring-flavoprotein dehydrogenase activity: V4RZT8_9ROSI, V4U273_9ROSI, V4UH59_9ROSI, V4UJ58_9ROSI, V4W0R6_9ROSI
Mixed, incl. Degradation of GABA, and Proline catabolic process: V4RMN0_9ROSI, V4S2Q4_9ROSI, V4S6Y6_9ROSI, V4S9L3_9ROSI, V4SYZ4_9ROSI, V4UWI9_9ROSI
Valine, leucine and isoleucine degradation, and Butyrate metabolic process: V4RFN7_9ROSI, V4RQV5_9ROSI, V4RX71_9ROSI, V4S1U2_9ROSI, V4S5Q1_9ROSI, V4S713_9ROSI, V4S8W6_9ROSI, V4SC06_9ROSI, V4SHW7_9ROSI, V4SLR4_9ROSI, V4SUT6_9ROSI, V4SVZ0_9ROSI, V4SWD3_9ROSI, V4SZ50_9ROSI, V4TEF5_9ROSI, V4TEI5_9ROSI, V4U0B1_9ROSI, V4U0R4_9ROSI, V4U2Q2_9ROSI, V4UIL0_9ROSI, V4UJW6_9ROSI, V4UKM9_9ROSI, V4UL07_9ROSI
Mixed, incl. Methylmalonate-semialdehyde dehydrogenase, and Alanine-glyoxylate transaminase activity: V4RQV5_9ROSI, V4RX71_9ROSI, V4S5Q1_9ROSI, V4SC06_9ROSI, V4SVZ0_9ROSI, V4TEF5_9ROSI, V4UJW6_9ROSI, V4UKM9_9ROSI
Butyrate metabolic process, and malonyl-CoA metabolic process: V4RFN7_9ROSI, V4S1U2_9ROSI, V4S713_9ROSI, V4SHW7_9ROSI, V4SLR4_9ROSI, V4SUT6_9ROSI, V4SZ50_9ROSI, V4U0B1_9ROSI, V4U0R4_9ROSI, V4U2Q2_9ROSI, V4UL07_9ROSI
acetyl-CoA carboxylase activity: V4SHW7_9ROSI, V4SUT6_9ROSI, V4SZ50_9ROSI, V4U0R4_9ROSI, V4U2Q2_9ROSI
Butyrate metabolic process: V4RFN7_9ROSI, V4S1U2_9ROSI, V4S713_9ROSI, V4SLR4_9ROSI, V4U0B1_9ROSI
Fatty acid biosynthesis, and Short-chain dehydrogenase/reductase, conserved site: V4RYA1_9ROSI, V4S210_9ROSI, V4S774_9ROSI, V4S794_9ROSI, V4S9D1_9ROSI, V4S9Q9_9ROSI, V4SCC6_9ROSI, V4SEH9_9ROSI, V4SEW7_9ROSI, V4SJZ3_9ROSI, V4SL27_9ROSI, V4SM48_9ROSI, V4SM65_9ROSI, V4SMU7_9ROSI, V4SNZ0_9ROSI, V4SNZ3_9ROSI, V4SRL6_9ROSI, V4SRV2_9ROSI, V4SS60_9ROSI, V4SS64_9ROSI, V4STT0_9ROSI, V4SU16_9ROSI, V4SWE3_9ROSI, V4SXA7_9ROSI, V4SXK7_9ROSI, V4SYV6_9ROSI, V4SYW1_9ROSI, V4T1H2_9ROSI, V4T2N2_9ROSI, V4T5W7_9ROSI, V4T837_9ROSI, V4T8Q7_9ROSI, V4TAJ6_9ROSI, V4TPG2_9ROSI, V4TT91_9ROSI, V4TWB1_9ROSI, V4TYI2_9ROSI, V4U7X2_9ROSI, V4UAE1_9ROSI, V4UF27_9ROSI, V4UF52_9ROSI, V4UFB9_9ROSI, V4UFS6_9ROSI, V4UMY4_9ROSI, V4UP54_9ROSI, V4US60_9ROSI, V4US62_9ROSI, V4US67_9ROSI, V4UUL4_9ROSI, V4UVQ2_9ROSI, V4V1A4_9ROSI, V4V4H8_9ROSI, V4VCM4_9ROSI, V4VSE1_9ROSI, V4VTY7_9ROSI, V4W9E6_9ROSI
Fatty acid biosynthesis: V4RYA1_9ROSI, V4S210_9ROSI, V4S9D1_9ROSI, V4S9Q9_9ROSI, V4SEH9_9ROSI, V4SM48_9ROSI, V4SM65_9ROSI, V4SMU7_9ROSI, V4SRV2_9ROSI, V4SS60_9ROSI, V4SS64_9ROSI, V4SU16_9ROSI, V4SXA7_9ROSI, V4T5W7_9ROSI, V4T837_9ROSI, V4T8Q7_9ROSI, V4TPG2_9ROSI, V4TT91_9ROSI, V4TYI2_9ROSI, V4UAE1_9ROSI, V4UF27_9ROSI, V4UF52_9ROSI, V4UMY4_9ROSI, V4UP54_9ROSI, V4US67_9ROSI, V4UUL4_9ROSI, V4V1A4_9ROSI, V4V4H8_9ROSI, V4VSE1_9ROSI, V4VTY7_9ROSI, V4W9E6_9ROSI
Fatty acid biosynthesis: V4RYA1_9ROSI, V4S210_9ROSI, V4S9D1_9ROSI, V4S9Q9_9ROSI, V4SEH9_9ROSI, V4SM48_9ROSI, V4SMU7_9ROSI, V4SS60_9ROSI, V4SS64_9ROSI, V4SU16_9ROSI, V4SXA7_9ROSI, V4T5W7_9ROSI, V4T8Q7_9ROSI, V4TPG2_9ROSI, V4TT91_9ROSI, V4UAE1_9ROSI, V4UF27_9ROSI, V4UF52_9ROSI, V4UP54_9ROSI, V4V1A4_9ROSI, V4V4H8_9ROSI, V4VSE1_9ROSI, V4VTY7_9ROSI, V4W9E6_9ROSI
Biotin metabolism, and Fatty acid desaturase: V4RYA1_9ROSI, V4S210_9ROSI, V4S9D1_9ROSI, V4S9Q9_9ROSI, V4SMU7_9ROSI, V4SS60_9ROSI, V4SU16_9ROSI, V4SXA7_9ROSI, V4T5W7_9ROSI, V4T8Q7_9ROSI, V4TPG2_9ROSI, V4TT91_9ROSI, V4UAE1_9ROSI, V4UF27_9ROSI, V4UF52_9ROSI, V4V1A4_9ROSI, V4VTY7_9ROSI, V4W9E6_9ROSI
Biotin metabolism: V4S210_9ROSI, V4S9D1_9ROSI, V4S9Q9_9ROSI, V4SMU7_9ROSI, V4SU16_9ROSI, V4T8Q7_9ROSI, V4TPG2_9ROSI, V4TT91_9ROSI, V4UAE1_9ROSI, V4VTY7_9ROSI, V4W9E6_9ROSI
Beta-hydroxydecanoyl thiol ester dehydrase, FabA/FabZ, and Enoyl-[acyl-carrier-protein] reductase (NADH): V4S210_9ROSI, V4S9D1_9ROSI, V4SU16_9ROSI, V4UAE1_9ROSI, V4VTY7_9ROSI
Fatty acid desaturase, and Beta-ketoacyl synthase, active site: V4RYA1_9ROSI, V4SS60_9ROSI, V4T5W7_9ROSI, V4UF27_9ROSI, V4V1A4_9ROSI
Tropinone reductase, and KR domain: V4S774_9ROSI, V4S794_9ROSI, V4SCC6_9ROSI, V4SEW7_9ROSI, V4SJZ3_9ROSI, V4SL27_9ROSI, V4SNZ0_9ROSI, V4SNZ3_9ROSI, V4STT0_9ROSI, V4SWE3_9ROSI, V4SXK7_9ROSI, V4SYV6_9ROSI, V4SYW1_9ROSI, V4T1H2_9ROSI, V4T2N2_9ROSI, V4TAJ6_9ROSI, V4TWB1_9ROSI, V4U7X2_9ROSI, V4UFB9_9ROSI, V4UFS6_9ROSI, V4US60_9ROSI, V4US62_9ROSI, V4UVQ2_9ROSI, V4VCM4_9ROSI
Mixed, incl. Tropinone reductase, and Pterin 4 alpha carbinolamine dehydratase: V4S774_9ROSI, V4S794_9ROSI, V4SCC6_9ROSI, V4SJZ3_9ROSI, V4SNZ0_9ROSI, V4STT0_9ROSI, V4SXK7_9ROSI, V4SYV6_9ROSI, V4T1H2_9ROSI, V4T2N2_9ROSI, V4TAJ6_9ROSI, V4TWB1_9ROSI, V4U7X2_9ROSI, V4UFB9_9ROSI, V4US60_9ROSI, V4US62_9ROSI, V4UVQ2_9ROSI, V4VCM4_9ROSI
Mixed, incl. Pterin 4 alpha carbinolamine dehydratase, and Tropinone reductase: V4S774_9ROSI, V4S794_9ROSI, V4SNZ0_9ROSI, V4SXK7_9ROSI, V4T1H2_9ROSI, V4T2N2_9ROSI, V4TAJ6_9ROSI, V4UFB9_9ROSI, V4US60_9ROSI, V4US62_9ROSI, V4UVQ2_9ROSI
Pterin 4 alpha carbinolamine dehydratase, and Tropinone reductase: V4S774_9ROSI, V4SNZ0_9ROSI, V4T2N2_9ROSI, V4TAJ6_9ROSI, V4UFB9_9ROSI
KR domain: V4SJZ3_9ROSI, V4SYV6_9ROSI, V4TWB1_9ROSI, V4U7X2_9ROSI, V4VCM4_9ROSI
Mixed, incl. Male sterility protein, and ChREBP activates metabolic gene expression: V4RG97_9ROSI, V4RSE8_9ROSI, V4SAM7_9ROSI, V4SF82_9ROSI, V4SF87_9ROSI, V4SIG2_9ROSI, V4SKA6_9ROSI, V4SNN7_9ROSI, V4SVQ6_9ROSI, V4SWI9_9ROSI, V4T7E2_9ROSI, V4T957_9ROSI, V4T9S7_9ROSI, V4TBI8_9ROSI, V4TCA6_9ROSI, V4TIW9_9ROSI, V4TLE3_9ROSI, V4TRB5_9ROSI, V4TSQ9_9ROSI, V4TWH3_9ROSI, V4TYC7_9ROSI, V4TZB7_9ROSI, V4UD23_9ROSI, V4UPI4_9ROSI, V4VN14_9ROSI, V4VWZ6_9ROSI
Mixed, incl. ChREBP activates metabolic gene expression, and Phosphopantetheine binding: V4RG97_9ROSI, V4SIG2_9ROSI, V4SNN7_9ROSI, V4SVQ6_9ROSI, V4SWI9_9ROSI, V4T7E2_9ROSI, V4T957_9ROSI, V4T9S7_9ROSI, V4TBI8_9ROSI, V4TCA6_9ROSI, V4TIW9_9ROSI, V4TLE3_9ROSI, V4TSQ9_9ROSI, V4TYC7_9ROSI, V4TZB7_9ROSI, V4UD23_9ROSI, V4UPI4_9ROSI, V4VWZ6_9ROSI
Mixed, incl. Phosphopantetheine binding, and 4-phosphopantetheinyl transferase domain: V4RG97_9ROSI, V4SNN7_9ROSI, V4SVQ6_9ROSI, V4SWI9_9ROSI, V4T7E2_9ROSI, V4T9S7_9ROSI, V4TBI8_9ROSI, V4TCA6_9ROSI, V4TLE3_9ROSI, V4TZB7_9ROSI, V4UD23_9ROSI, V4UPI4_9ROSI
Phosphopantetheine binding, and Polyketide synthase, phosphopantetheine-binding domain: V4RG97_9ROSI, V4TBI8_9ROSI, V4TLE3_9ROSI, V4UD23_9ROSI, V4UPI4_9ROSI
Mixed, incl. Short-chain dehydrogenase/reductase SDR, and Pheophorbide a oxygenase: V4RLX8_9ROSI, V4RLY0_9ROSI, V4RLZ7_9ROSI, V4RV25_9ROSI, V4RXD0_9ROSI, V4S4G6_9ROSI, V4S4H2_9ROSI, V4S822_9ROSI, V4S8Q3_9ROSI, V4SE19_9ROSI, V4SH79_9ROSI, V4SHW4_9ROSI, V4SJR5_9ROSI, V4SNP3_9ROSI, V4T4G0_9ROSI, V4T6J5_9ROSI, V4TDE3_9ROSI, V4TEC7_9ROSI, V4TES6_9ROSI, V4TJ33_9ROSI, V4TMB7_9ROSI, V4TS37_9ROSI, V4TZH5_9ROSI, V4U2R0_9ROSI, V4U2R4_9ROSI, V4U473_9ROSI, V4U4H1_9ROSI, V4U7J7_9ROSI, V4U829_9ROSI, V4UBR3_9ROSI, V4UDU7_9ROSI, V4UFG4_9ROSI, V4UFS2_9ROSI, V4UM74_9ROSI, V4UWT1_9ROSI, V4V1K4_9ROSI, V4VIN7_9ROSI, V4VM05_9ROSI, V4VY42_9ROSI
Mixed, incl. Short-chain dehydrogenase/reductase SDR, and Pheophorbide a oxygenase: V4RLX8_9ROSI, V4RLY0_9ROSI, V4RLZ7_9ROSI, V4RV25_9ROSI, V4RXD0_9ROSI, V4S4G6_9ROSI, V4S4H2_9ROSI, V4S822_9ROSI, V4S8Q3_9ROSI, V4SE19_9ROSI, V4SH79_9ROSI, V4SHW4_9ROSI, V4SJR5_9ROSI, V4T4G0_9ROSI, V4TEC7_9ROSI, V4TES6_9ROSI, V4TJ33_9ROSI, V4TMB7_9ROSI, V4TS37_9ROSI, V4TZH5_9ROSI, V4U2R0_9ROSI, V4U473_9ROSI, V4U7J7_9ROSI, V4U829_9ROSI, V4UBR3_9ROSI, V4UDU7_9ROSI, V4UFG4_9ROSI, V4UFS2_9ROSI, V4UM74_9ROSI, V4V1K4_9ROSI, V4VM05_9ROSI, V4VY42_9ROSI
Mixed, incl. Pheophorbide a oxygenase, and Short-chain dehydrogenase/reductase SDR: V4RLY0_9ROSI, V4RLZ7_9ROSI, V4RXD0_9ROSI, V4S4G6_9ROSI, V4S4H2_9ROSI, V4S8Q3_9ROSI, V4SE19_9ROSI, V4SH79_9ROSI, V4SHW4_9ROSI, V4SJR5_9ROSI, V4T4G0_9ROSI, V4TEC7_9ROSI, V4TES6_9ROSI, V4TJ33_9ROSI, V4TMB7_9ROSI, V4TS37_9ROSI, V4TZH5_9ROSI, V4U473_9ROSI, V4U7J7_9ROSI, V4U829_9ROSI, V4UBR3_9ROSI, V4UDU7_9ROSI, V4UFG4_9ROSI, V4UFS2_9ROSI, V4UM74_9ROSI, V4V1K4_9ROSI, V4VY42_9ROSI
Mixed, incl. Pheophorbide a oxygenase, and Ferredoxin [2Fe-2S], plant: V4RLY0_9ROSI, V4S4G6_9ROSI, V4S4H2_9ROSI, V4S8Q3_9ROSI, V4SE19_9ROSI, V4TEC7_9ROSI, V4TES6_9ROSI, V4TJ33_9ROSI, V4U473_9ROSI, V4U7J7_9ROSI, V4UBR3_9ROSI, V4UDU7_9ROSI, V4UFG4_9ROSI, V4UM74_9ROSI, V4V1K4_9ROSI
Pheophorbide a oxygenase, and Ferredoxin [2Fe-2S], plant: V4TEC7_9ROSI, V4TES6_9ROSI, V4TJ33_9ROSI, V4U473_9ROSI, V4UBR3_9ROSI, V4UDU7_9ROSI, V4UFG4_9ROSI, V4UM74_9ROSI
Short-chain dehydrogenase/reductase SDR: V4RLY0_9ROSI, V4S4G6_9ROSI, V4S4H2_9ROSI, V4U7J7_9ROSI, V4V1K4_9ROSI
